One subsystem of Gut microbiome atlas model msp_1856, a genome-scale metabolic model of unclassified Anaeroplasmataceae (metagenomic species pangenome msp_1856): 4 reactions.
The model file names no subsystems; reactions are grouped by the subsystem or pathway that their identifiers have in BiGG, VMH, KEGG or MetaCyc, so a group may be only a fragment of its pathway.

- NADPH + O2 + 2 H+ + 4-Hydroxybenzoate → H2O + NADP + CO2 + Quinol in the cytosol. 4-hydroxybenzoate,NADPH:oxygen oxidoreductase (1-hydroxylating, (EC 1.14.13.64), no gene assigned.
- NADPH + H+ + Acetoacetyl-CoA → NADP + (S)-3-Hydroxybutyryl-CoA in the cytosol. (S)-3-Hydroxybutanoyl-CoA:NADP+ oxidoreductase (EC 1.1.1.157), no gene assigned.
- H+ + Glutaconyl-1-CoA → CO2 + Crotonyl-CoA in the cytosol. Glutaconyl-1-CoA carboxy-lyase (EC 4.1.1.70), no gene assigned.
- H+ + 4-Carboxymuconolactone ⇌ CO2 + 3-oxoadipate-enol-lactone in the cytosol. 4-Carboxymuconolactone carboxy-lyase (EC 4.1.1.44), no gene assigned.

Subsystem: Benzoate degradation